RNA processing > RNA surveillance
Eragrostis curvula, MapMan bin assignment (PLAZA 5.0)

Identifier: 16.4
Parent bin: RNA processing
Child terms with annotated genes: RNA processing > RNA surveillance > exosome complex (44); RNA processing > RNA surveillance > mRNA deadenylation-dependent decay (33); RNA processing > RNA surveillance > non-canonical RNA decapping and decay (4)

RNA processing > RNA surveillance > exosome complex (44):
EJB05_02765, EJB05_02769, EJB05_02786, EJB05_03669, EJB05_07946, EJB05_07960, EJB05_08158, EJB05_11065, EJB05_12280, EJB05_12299, EJB05_17464, EJB05_17495, EJB05_17558, EJB05_18255, EJB05_19211, EJB05_21334, EJB05_21355, EJB05_22235, EJB05_23485, EJB05_23556, EJB05_24418, EJB05_26079, EJB05_28208, EJB05_28218, EJB05_29029,
EJB05_30951, EJB05_31275, EJB05_34689, EJB05_35623, EJB05_36503, EJB05_36548, EJB05_37995, EJB05_38687, EJB05_38717, EJB05_39446, EJB05_40157, EJB05_40193, EJB05_41647, EJB05_45450, EJB05_49150, EJB05_51564, EJB05_52868, EJB05_53561, EJB05_54032

RNA processing > RNA surveillance > mRNA deadenylation-dependent decay (33):
EJB05_02320, EJB05_03427, EJB05_04064, EJB05_05367, EJB05_07902, EJB05_13252, EJB05_16849, EJB05_19298, EJB05_19816, EJB05_20100, EJB05_20426, EJB05_20587, EJB05_20588, EJB05_22690, EJB05_22693, EJB05_23434, EJB05_23804, EJB05_29421, EJB05_31922, EJB05_32275, EJB05_32546, EJB05_36133, EJB05_36850, EJB05_37556, EJB05_38568,
EJB05_44754, EJB05_44755, EJB05_45147, EJB05_51348, EJB05_51759, EJB05_54432, EJB05_55587, EJB05_56610

RNA processing > RNA surveillance > non-canonical RNA decapping and decay (4):
EJB05_09560, EJB05_32193, EJB05_32241, EJB05_35401
